# Hjv
Organism: Rattus norvegicus (translated from human by orthology)
Identifier: F7FBV5

Regulation collected from pathway and interaction resources:
1. A6HQI1 acts on Hjv [CellTalkDB, Cellinker, DIP, EMBRACE, Fantom5, HINT, Ramilowski2015, STRING, Wang, connectomeDB2020, iTALK; PMID 18287331, 25938661, 18335997]
2. Bmp6 (Bone morphogenetic protein 6) acts on Hjv [CellTalkDB, InnateDB, connectomeDB2020; PMID 23029472, 19252486]
3. Neo1 inhibits Hjv [Cellinker, IntAct, KEGG, Wang; PMID 32589946, 18335997]
4. Tmprss6 activates Hjv [IntAct, Wang; PMID 18976966, 19357398]
5. A6I1F0 acts on Hjv [CellTalkDB, EMBRACE, Fantom5, STRING, connectomeDB2020, iTALK; PMID 23029472]
6. A6KKY0 acts on Hjv [connectomeDB2020; PMID 23029472]
7. Bmp4 acts on Hjv [CellTalkDB, EMBRACE, Fantom5, STRING, Wang, iTALK; PMID 18326817]
8. Fst (Follistatin) acts on Hjv [CellTalkDB, EMBRACE, Fantom5, STRING, iTALK; PMID 32196115]
9. Rgma acts on Hjv [CellTalkDB, EMBRACE, Fantom5, STRING, iTALK; PMID 32196115]
10. Rgmb acts on Hjv [CellTalkDB, EMBRACE, Fantom5, STRING, iTALK; PMID 32196115]
11. Foxp3 regulates transcription of Hjv [HTRIdb; PMID 20554955]
12. Trim28 (Transcription intermediary factor 1-beta) regulates transcription of Hjv [PAZAR; PMID 17542650]